# Pantothenate and CoA biosynthesis - Sinorhizobium chiapasense
KEGG pathway schp00770
Organism: Sinorhizobium chiapasense (Prokaryotes > Bacteria > Alphaproteobacteria > Sinorhizobium)
The steps and any description are KEGG's general ones. This genome's genes are matched to them by orthology.
Class: Metabolism > Metabolism of cofactors and vitamins

[Pantothenate biosynthesis, valine/L-aspartate => pantothenate (module M00119, complete in this genome)]
Step 1: L-Valine <=> 3-Methyl-2-oxobutanoic acid. L-Valine + 2-Oxoglutarate <=> 3-Methyl-2-oxobutanoic acid + L-Glutamate (R01214, EC 2.6.1.42). Catalysed by branched-chain amino acid aminotransferase: RB548_03615, RB548_13295.
Step 2: 3-Methyl-2-oxobutanoic acid => 2-Dehydropantoate. 5,10-Methylenetetrahydrofolate + 3-Methyl-2-oxobutanoic acid + H2O <=> Tetrahydrofolate + 2-Dehydropantoate (R01226, EC 2.1.2.11). Catalysed by 3-methyl-2-oxobutanoate hydroxymethyltransferase: panB (RB548_12435), RB548_26655.
Step 3: 2-Dehydropantoate <=> (R)-Pantoate. (R)-Pantoate + NADP+ <=> 2-Dehydropantoate + NADPH + H+ (R02472, EC 1.1.1.169). Catalysed by 2-dehydropantoate 2-reductase: RB548_11400.
Step 4: New starting compound: L-Aspartate => beta-Alanine. L-Aspartate <=> beta-Alanine + CO2 (R00489, EC 4.1.1.11). Catalysed by aspartate 1-decarboxylase: RB548_23625, RB548_23895.
Step 5: (R)-Pantoate + beta-Alanine => Pantothenate. ATP + (R)-Pantoate + beta-Alanine <=> AMP + Diphosphate + Pantothenate (R02473, EC 6.3.2.1). Catalysed by pantoate--beta-alanine ligase: panC (RB548_12440).

[Coenzyme A biosynthesis, pantothenate => CoA (module M00120, complete in this genome)]
Step 1: Pantothenate => D-4'-Phosphopantothenate. ATP + Pantothenate <=> ADP + D-4'-Phosphopantothenate (R03018, EC 2.7.1.33). Catalysed by type I pantothenate kinase: coaA (RB548_18700).
Step 2: D-4'-Phosphopantothenate => (R)-4'-Phosphopantothenoyl-L-cysteine. CTP + D-4'-Phosphopantothenate + L-Cysteine <=> CMP + Diphosphate + (R)-4'-Phosphopantothenoyl-L-cysteine (R04231, EC 6.3.2.5). Catalysed by phosphopantothenoylcysteine decarboxylase / phosphopantothenate---cysteine ligase: coaBC (RB548_20560).
Step 3: (R)-4'-Phosphopantothenoyl-L-cysteine => Pantetheine 4'-phosphate. (R)-4'-Phosphopantothenoyl-L-cysteine <=> Pantetheine 4'-phosphate + CO2 (R03269, EC 4.1.1.36). Catalysed by phosphopantothenoylcysteine decarboxylase / phosphopantothenate---cysteine ligase: coaBC.
Step 4: Pantetheine 4'-phosphate <=> Dephospho-CoA. ATP + Pantetheine 4'-phosphate <=> Diphosphate + Dephospho-CoA (R03035, EC 2.7.7.3). Catalysed by pantetheine-phosphate adenylyltransferase: coaD (RB548_07695).
Step 5: Dephospho-CoA => CoA. ATP + Dephospho-CoA <=> ADP + CoA (R00130, EC 2.7.1.24). Catalysed by dephospho-CoA kinase: coaE (RB548_18475).

[Pyrimidine degradation, uracil => beta-alanine, thymine => 3-aminoisobutanoate (module M00046, complete in this genome)]
Step 1: Uracil <=> 5,6-Dihydrouracil. 5,6-Dihydrouracil + NAD+ <=> Uracil + NADH + H+ (R00977, EC 1.3.1.1). Catalysed by dihydropyrimidine dehydrogenase (NAD+) subunit PreT: RB548_14245; dihydropyrimidine dehydrogenase (NAD+) subunit PreA: preA (RB548_14250).
Step 2: 5,6-Dihydrouracil => 3-Ureidopropionate. 5,6-Dihydrouracil + H2O <=> 3-Ureidopropionate (R02269, EC 3.5.2.2). Catalysed by dihydropyrimidinase: hydA (RB548_14280).
Step 3: 3-Ureidopropionate => beta-Alanine. 3-Ureidopropionate + H2O <=> beta-Alanine + CO2 + Ammonia (R00905, EC 3.5.1.6). Catalysed by beta-ureidopropionase / N-carbamoyl-L-amino-acid hydrolase: RB548_09225, RB548_12825, RB548_14275.
Step 4: New starting compound: Thymine => (R)-5,6-Dihydrothymine. (R)-5,6-Dihydrothymine + NAD+ <=> Thymine + NADH + H+ (R11026, EC 1.3.1.1). Catalysed by dihydropyrimidine dehydrogenase (NAD+) subunit PreT: RB548_14245; dihydropyrimidine dehydrogenase (NAD+) subunit PreA: preA.
Step 5: (R)-5,6-Dihydrothymine => (R)-3-Ureidoisobutyrate. (R)-5,6-Dihydrothymine + H2O <=> (R)-3-Ureidoisobutyrate (R03055, EC 3.5.2.2). Catalysed by dihydropyrimidinase: hydA.
Step 6: (R)-3-Ureidoisobutyrate => (R)-3-Amino-2-methylpropanoate. (R)-3-Ureidoisobutyrate + H2O <=> (R)-3-Amino-2-methylpropanoate + CO2 + Ammonia (R04666, EC 3.5.1.6). Catalysed by beta-ureidopropionase / N-carbamoyl-L-amino-acid hydrolase: RB548_09225, RB548_12825, RB548_14275.

[Further reactions]
* 3-Aminopropanal => beta-Alanine. 3-Aminopropanal + NAD+ + H2O <=> beta-Alanine + NADH + H+ (R00904, EC 1.2.1.3). Catalysed by aldehyde dehydrogenase (NAD+): RB548_14530, RB548_28330, RB548_29385.
* Pantetheine 4'-phosphate <=> Dephospho-CoA. Dephospho-CoA + H2O <=> Pantetheine 4'-phosphate + AMP (R03036, EC 3.6.1.9). Catalysed by nucleoside triphosphate diphosphatase: mazG (RB548_06530).
* CoA + Apo-[acyl-carrier protein] => Acyl-carrier protein + Adenosine 3',5'-bisphosphate. CoA + Apo-[acyl-carrier protein] <=> Adenosine 3',5'-bisphosphate + Acyl-carrier protein (R01625, EC 2.7.8.7). Catalysed by holo-[acyl-carrier protein] synthase: acpS (RB548_04530); enterobactin synthetase component D / holo-[acyl-carrier protein] synthase: RB548_23710.
* Pyruvate => (S)-2-Acetolactate. (S)-2-Acetolactate + CO2 <=> 2 Pyruvate (R00226, EC 2.2.1.6). Catalysed by acetolactate synthase I/II/III large subunit: RB548_01010, RB548_12165, RB548_12675; acetolactate synthase I/III small subunit: ilvN (RB548_12160).
* (S)-2-Acetolactate => (R)-2,3-Dihydroxy-3-methylbutanoate. (R)-2,3-Dihydroxy-3-methylbutanoate + NADP+ <=> (S)-2-Acetolactate + NADPH + H+ (R04439, EC 1.1.1.86). Catalysed by ketol-acid reductoisomerase: ilvC (RB548_11850).
* (R)-2,3-Dihydroxy-3-methylbutanoate => 3-Methyl-2-oxobutanoic acid. (R)-2,3-Dihydroxy-3-methylbutanoate <=> 3-Methyl-2-oxobutanoic acid + H2O (R04441, EC 4.2.1.9). Catalysed by dihydroxy-acid dehydratase: ilvD (RB548_15890).
* Pantetheine => Pantetheine 4'-phosphate. ATP + Pantetheine <=> ADP + Pantetheine 4'-phosphate (R02971, EC 2.7.1.33). Catalysed by type I pantothenate kinase: coaA.
* N-((R)-Pantothenoyl)-L-cysteine => (R)-4'-Phosphopantothenoyl-L-cysteine. ATP + N-((R)-Pantothenoyl)-L-cysteine <=> ADP + (R)-4'-Phosphopantothenoyl-L-cysteine (R04391, EC 2.7.1.33). Catalysed by type I pantothenate kinase: coaA.

[Modules complete in this genome]
* Valine/isoleucine biosynthesis, pyruvate => valine / 2-oxobutanoate => isoleucine (M00019)
* Pyrimidine degradation, uracil => beta-alanine, thymine => 3-aminoisobutanoate (M00046)
* Pantothenate biosynthesis, valine/L-aspartate => pantothenate (M00119)
* Coenzyme A biosynthesis, pantothenate => CoA (M00120)
